# Base excision repair - Vibrio alfacsensis
KEGG pathway vaf03410
Organism: Vibrio alfacsensis (Prokaryotes > Bacteria > other Gammaproteobacteria > Vibrio)
Projected from a reference pathway through KEGG orthologs, so not all of it need apply to this organism.
Class: Genetic Information Processing > Replication and repair

Base excision repair (BER) is the predominant DNA damage repair pathway for the processing of small base lesions, derived from oxidation and alkylation damages. BER is normally defined as DNA repair initiated by lesion-specific DNA glycosylases and completed by either of the two sub-pathways: short-patch BER where only one nucleotide is replaced and long-patch BER where 2-13 nucleotides are replaced. Each sub-pathway of BER relies on the formation of protein complexes that assemble at the site of the DNA lesion and facilitate repair in a coordinated fashion. This process of complex formation appears to provide an increase in specificity and efficiency to the BER pathway, thereby facilitating the maintenance of genome integrity by preventing the accumulation of highly toxic repair intermediates.

## Genes
D1115_10315: endonuclease III [K10773; EC 3.2.2.-, 4.2.99.18]
D1115_12855: uracil-DNA glycosylase [K03648; EC 3.2.2.27]
D1115_02450: adenine DNA glycosylase [K03575; EC 3.2.2.31]
D1115_14305: bifunctional DNA-formamidopyrimidine glycosylase/DNA-(apurinic or apyrimidinic site) lyase [K10563; EC 3.2.2.23, 4.2.99.18]
D1115_15695: DNA-3-methyladenine glycosylase 2 family protein [K13529; EC 3.2.2.21]
D1115_05895: DNA-3-methyladenine glycosylase I [K01246; EC 3.2.2.20]
D1115_05065: exodeoxyribonuclease III [K01142; EC 3.1.11.2]
D1115_12865: deoxyribonuclease IV [K01151; EC 3.1.21.2]
D1115_14715: DNA polymerase I [K02335; EC 2.7.7.7]
recJ (D1115_12800): single-stranded-DNA-specific exonuclease RecJ [K07462; EC 3.1.-.-]
ligA (D1115_11215): NAD-dependent DNA ligase LigA [K01972; EC 6.5.1.2]
